DTDP-L-rhamnose biosynthesis in Rudanella paleaurantiibacter

Class: Carbohydrate biosynthesis. Proteins placed by automatic annotation (unreviewed entries).

Member: dTDP-4-dehydrorhamnose 3,5-epimerase (EC 5.1.3.13). Genes: rfbC (F5984_15960, A0A7J5TWX6)
  dTDP-4-dehydro-6-deoxy-alpha-D-glucose = dTDP-4-dehydro-beta-L-rhamnose [RHEA:16969]
Member: dTDP-4-dehydrorhamnose reductase (EC 1.1.1.133). Genes: F5984_17605 (A0A7J5TW21)
  dTDP-beta-L-rhamnose + NADP(+) = dTDP-4-dehydro-beta-L-rhamnose + NADPH + H(+) [RHEA:21796]
